# Photosynthesis > photophosphorylation > photosystem II > repair and reassembly cycle > stabilizing factor (ELIP)

Organism: Beta vulgaris subsp. vulgaris
Source: MapMan bin assignment (MapMan store resource 534)

Genes assigned to this bin (3):
- bv5_102940_qcrz
- bv5_102950_kxpz
- bv5_102960_daor

Identifier: 1.1.1.4.3
Parent bin: Photosynthesis > photophosphorylation > photosystem II > repair and reassembly cycle
